A KEGG organism pathway
Organism: Methanochimaera problematica (Prokaryotes > Archaea > Methanobacteriota > Methanochimaera)
Projected from a reference pathway through KEGG orthologs, so not all of it need apply to this organism.
Only part of this genome's gene assignments is listed here.

Reaction sequence 1:
(1) Chorismate => Anthranilate. Chorismate + Ammonia <=> Anthranilate + Pyruvate + H2O (R00985, EC 4.1.3.27). Catalysed by anthranilate synthase component I: trpE (F1737_06815); anthranilate synthase component II: F1737_06820. Alternatively: Chorismate + L-Glutamine <=> Anthranilate + Pyruvate + L-Glutamate (R00986, EC 4.1.3.27). Catalysed by anthranilate synthase component I: trpE; anthranilate synthase component II: F1737_06820.
(2) Anthranilate <=> N-(5-Phospho-D-ribosyl)anthranilate. N-(5-Phospho-D-ribosyl)anthranilate + Diphosphate <=> Anthranilate + 5-Phospho-alpha-D-ribose 1-diphosphate (R01073, EC 2.4.2.18). Catalysed by anthranilate phosphoribosyltransferase: trpD (F1737_06825).
(3) N-(5-Phospho-D-ribosyl)anthranilate <=> 1-(2-Carboxyphenylamino)-1-deoxy-D-ribulose 5-phosphate (R03509, EC 5.3.1.24). Catalysed by phosphoribosylanthranilate isomerase: F1737_04090, F1737_06835.
(4) 1-(2-Carboxyphenylamino)-1-deoxy-D-ribulose 5-phosphate <=> Indoleglycerol phosphate. 1-(2-Carboxyphenylamino)-1-deoxy-D-ribulose 5-phosphate <=> Indoleglycerol phosphate + CO2 + H2O (R03508, EC 4.1.1.48). Catalysed by indole-3-glycerol phosphate synthase: F1737_06830.
(5) Indoleglycerol phosphate <=> L-Tryptophan. L-Serine + Indoleglycerol phosphate <=> L-Tryptophan + D-Glyceraldehyde 3-phosphate + H2O (R02722, EC 4.2.1.20). Catalysed by tryptophan synthase alpha chain: F1737_06845; tryptophan synthase beta chain: trpB (F1737_06840); tryptophan synthase beta chain: F1737_09565.

Reaction sequence 2:
(1) Chorismate <=> Prephenate (R01715, EC 5.4.99.5). Catalysed by chorismate mutase: F1737_00345.
(2) Prephenate => Phenylpyruvate. Prephenate <=> Phenylpyruvate + H2O + CO2 (R01373, EC 4.2.1.51). Catalysed by prephenate dehydratase: F1737_11260.
(3) Phenylpyruvate <=> L-Phenylalanine. L-Phenylalanine + 2-Oxoglutarate <=> Phenylpyruvate + L-Glutamate (R00694, EC 2.6.1.1, 2.6.1.9). Catalysed by aspartate aminotransferase: F1737_05210, F1737_09485; histidinol-phosphate aminotransferase: F1737_01085.

Reaction sequence 3:
(1) Chorismate <=> Prephenate. Reaction R01715 (F1737_00345), as in step 1 of reaction sequence 2.
(2) Prephenate <=> 3-(4-Hydroxyphenyl)pyruvate. Prephenate + NAD+ <=> 3-(4-Hydroxyphenyl)pyruvate + CO2 + NADH + H+ (R01728, EC 1.3.1.12). Catalysed by prephenate dehydrogenase: F1737_11255.
(3) 3-(4-Hydroxyphenyl)pyruvate <=> L-Tyrosine. L-Tyrosine + 2-Oxoglutarate <=> 3-(4-Hydroxyphenyl)pyruvate + L-Glutamate (R00734, EC 2.6.1.1, 2.6.1.9). Catalysed by aspartate aminotransferase: F1737_05210, F1737_09485; histidinol-phosphate aminotransferase: F1737_01085.

Further reactions:
  3-Dehydroquinate <=> 3-Dehydroshikimate. 3-Dehydroquinate <=> 3-Dehydroshikimate + H2O (R03084, EC 4.2.1.10). Catalysed by 3-dehydroquinate dehydratase I: F1737_04820.
  Shikimate 3-phosphate <=> 5-O-(1-Carboxyvinyl)-3-phosphoshikimate. Phosphoenolpyruvate + Shikimate 3-phosphate <=> Orthophosphate + 5-O-(1-Carboxyvinyl)-3-phosphoshikimate (R03460, EC 2.5.1.19). Catalysed by 3-phosphoshikimate 1-carboxyvinyltransferase: aroA (F1737_11265).
  5-O-(1-Carboxyvinyl)-3-phosphoshikimate => Chorismate. 5-O-(1-Carboxyvinyl)-3-phosphoshikimate <=> Chorismate + Orthophosphate (R01714, EC 4.2.3.5). Catalysed by chorismate synthase: F1737_11275.
  L-Arogenate => L-Phenylalanine. L-Arogenate <=> L-Phenylalanine + H2O + CO2 (R00691, EC 4.2.1.51). Catalysed by prephenate dehydratase: F1737_11260.
  Indoleglycerol phosphate <=> Indole. Indoleglycerol phosphate <=> Indole + D-Glyceraldehyde 3-phosphate (R02340, EC 4.2.1.20). Catalysed by tryptophan synthase alpha chain: F1737_06845; tryptophan synthase beta chain: trpB; tryptophan synthase beta chain: F1737_09565.
  Indole => L-Tryptophan. L-Serine + Indole <=> L-Tryptophan + H2O (R00674, EC 4.2.1.20). Catalysed by tryptophan synthase alpha chain: F1737_06845; tryptophan synthase beta chain: trpB; tryptophan synthase beta chain: F1737_09565.
  D-Fructose 1,6-bisphosphate => 6-Deoxy-5-ketofructose 1-phosphate. Methylglyoxal + D-Fructose 1,6-bisphosphate <=> D-Glyceraldehyde 3-phosphate + 6-Deoxy-5-ketofructose 1-phosphate (R10049, EC 2.2.1.11). Catalysed by fructose-bisphosphate aldolase / 6-deoxy-5-ketofructose 1-phosphate synthase: F1737_04070.
  6-Deoxy-5-ketofructose 1-phosphate + L-Aspartate 4-semialdehyde => 2-Amino-3,7-dideoxy-D-threo-hept-6-ulosonic acid. L-Aspartate 4-semialdehyde + 6-Deoxy-5-ketofructose 1-phosphate <=> 2-Amino-3,7-dideoxy-D-threo-hept-6-ulosonic acid + Hydroxypyruvaldehyde phosphate (R08568, EC 2.2.1.10). Catalysed by fructose-bisphosphate aldolase / 2-amino-3,7-dideoxy-D-threo-hept-6-ulosonate synthase: F1737_11240, F1737_11245.
  2-Amino-3,7-dideoxy-D-threo-hept-6-ulosonic acid => 3-Dehydroquinate. 2-Amino-3,7-dideoxy-D-threo-hept-6-ulosonic acid + H2O + NAD+ <=> 3-Dehydroquinate + Ammonia + NADH + H+ (R08569, EC 1.4.1.24). Catalysed by 3-dehydroquinate synthase II: F1737_11250.
  D-Fructose 1-phosphate => 6-Deoxy-5-ketofructose 1-phosphate. Methylglyoxal + D-Fructose 1-phosphate <=> D-Glyceraldehyde + 6-Deoxy-5-ketofructose 1-phosphate (R10050, EC 2.2.1.11). Catalysed by fructose-bisphosphate aldolase / 6-deoxy-5-ketofructose 1-phosphate synthase: F1737_04070.

The pathway described above: Phenylalanine, tyrosine and tryptophan biosynthesis - Methanochimaera problematica
KEGG pathway mefw00400
Class: Metabolism > Amino acid metabolism

Modules complete in this genome:
  Tryptophan biosynthesis, chorismate => tryptophan (M00023)
